Organism: Exiguobacterium sp. AT1b. Proteins placed by automatic annotation (unreviewed entries).

Sub-pathway: ppGpp from GTP
Step 1 of 2: GTP diphosphokinase (EC 2.7.6.5). Genes: EAT1b_2702 (C4L532)
  GTP + ATP = guanosine 3'-diphosphate 5'-triphosphate + AMP [RHEA:22088]

Not placed at a step:
Other members. Genes: EAT1b_0304 (C4L263), EAT1b_0692 (C4L4A1), EAT1b_2753 (C4L582)

Pathway: ppGpp biosynthesis (purine metabolism) in Exiguobacterium sp. AT1b.
